A KEGG organism pathway
Organism: Nitrosopumilus zosterae (Prokaryotes > Archaea > Nitrososphaerota > Nitrosopumilus)
Projected from a reference pathway through KEGG orthologs, so not all of it need apply to this organism.

[Genes]
- NZOSNM25_001636: preprotein translocase subunit SecY [K03076]
- NZOSNM25_001642: signal recognition particle-docking protein FtsY [K03110]
- NZOSNM25_001482: signal recognition particle receptor subunit alpha [K03106; EC 3.6.5.4]
- NZOSNM25_000484: twin-arginine translocase TatA/TatE family subunit [K03116]
- NZOSNM25_001164: twin-arginine translocase TatA/TatE family subunit [K03116]
- NZOSNM25_001163: twin-arginine translocase subunit TatC [K03118]

Name of this pathway: Bacterial secretion system - Nitrosopumilus zosterae
KEGG pathway nzt03070
Class: Environmental Information Processing > Membrane transport
